Fatty acid elongation in Chimaeribacter arupi
Subsystem of 2060066.9 (emmamglass/ProbioticsAndWomensHealth), a genome-scale metabolic model of Chimaeribacter arupi. It holds 18 reactions and 6 genes.
The model file names no subsystems; reactions are grouped by the subsystem or pathway that their identifiers have in BiGG, VMH, KEGG or MetaCyc, so a group may be only a fragment of its pathway.
Gene identifiers with a prefix, such as smar:SM39_4246, appear to be sequence matches in KEGG and can belong to other species.

1. Enoyl-Coa Hydratase (C10:0), EC 4.2.1.17, 4.2.1.74
   (S)-Hydroxydecanoyl-CoA <=> (2E)-Decenoyl-CoA + H2O  (cytosol)
   Genes: smar:SM39_4246 or dex:HWD60_13890 or srz:AXX16_1906

2. 3-Hydroxyacyl-Coa Dehydrogenase (C12:0), EC 1.1.1.211, 1.1.1.35
   3-Oxododecanoyl-CoA + NADH + H+ <=> (S)-3-Hydroxydodecanoyl-CoA + NAD  (cytosol)
   Genes: smar:SM39_4246 or srz:AXX16_1906

3. Enoyl-Coa Hydratase (C12:0), EC 4.2.1.17, 4.2.1.74
   (S)-3-Hydroxydodecanoyl-CoA <=> (2E)-Dodecenoyl-CoA + H2O  (cytosol)
   Genes: smar:SM39_4246 or dex:HWD60_13890 or srz:AXX16_1906

4. 3-Hydroxyacyl-Coa Dehydrogenase (C14:0), EC 1.1.1.211, 1.1.1.35
   3-Oxotetradecanoyl-CoA + NADH + H+ <=> (S)-3-Hydroxytetradecanoyl-CoA + NAD  (cytosol)
   Genes: smar:SM39_4246 or srz:AXX16_1906

5. Enoyl-Coa Hydratase (C14:0), EC 4.2.1.17, 4.2.1.74
   (S)-3-Hydroxytetradecanoyl-CoA <=> (2E)-Tetradecenoyl-CoA + H2O  (cytosol)
   Genes: smar:SM39_4246 or dex:HWD60_13890 or srz:AXX16_1906

6. 3-Hydroxyacyl-Coa Dehydrogenase (C16:0), EC 1.1.1.211, 1.1.1.35
   3-Oxopalmitoyl-CoA + NADH + H+ <=> (S)-3-Hydroxyhexadecanoyl-CoA + NAD  (cytosol)
   Genes: smar:SM39_4246 or srz:AXX16_1906

7. Enoyl-Coa Hydratase (C16:0), EC 4.2.1.17, 4.2.1.74
   (S)-3-Hydroxyhexadecanoyl-CoA <=> (2E)-Hexadecenoyl-CoA + H2O  (cytosol)
   Genes: smar:SM39_4246 or dex:HWD60_13890 or srz:AXX16_1906

8. (3S)-3-Hydroxyacyl-CoA hydro-lyase, EC 4.2.1.-, 4.2.1.134, 4.2.1.17
   (S)-3-Hydroxyacyl-CoA <=> trans-2-Enoyl-CoA + H2O  (cytosol)
   Genes: dex:HWD60_13890

9. 3-ketoacyl-CoA thiolase, EC 2.3.1.16
   CoA + 3-Oxododecanoyl-CoA <=> Acetyl-CoA + Decanoyl-CoA  (cytosol)
   Genes: serm:CLM71_14555 or eame:GXP68_06420 or sfw:WN53_09775

10. Acetyl-Coa C-Acyltransferase, Putative / 3-Ketoacyl-Coa Thiolase, Putative, EC 2.3.1.16, 2.3.1.9
   Acetyl-CoA + Butyryl-CoA <=> CoA + 3-Oxohexanoyl-CoA  (cytosol)
   Genes: serm:CLM71_14555 or eame:GXP68_06420 or sfw:WN53_09775

11. 3-Hydroxyacyl-Coa Dehydrogenase (C6:0), EC 1.1.1.211, 1.1.1.35
   3-Oxohexanoyl-CoA + NADH + H+ <=> NAD + (S)-Hydroxyhexanoyl-CoA  (cytosol)
   Genes: smar:SM39_4246 or srz:AXX16_1906

12. Enoyl-Coa Hydratase (C6:0), EC 4.2.1.-, 4.2.1.17, 4.2.1.74
   (S)-Hydroxyhexanoyl-CoA <=> H2O + (2E)-Hexenoyl-CoA  (cytosol)
   Genes: smar:SM39_4246 or dex:HWD60_13890 or srz:AXX16_1906

13. 3-ketoacyl-CoA thiolase, EC 2.3.1.155, 2.3.1.16
   CoA + 3-Oxopalmitoyl-CoA <=> Acetyl-CoA + Myristoyl-CoA  (cytosol)
   Genes: serm:CLM71_14555 or eame:GXP68_06420 or sfw:WN53_09775

14. Acetyl-Coa C-Acyltransferase, Putative / 3-Ketoacyl-Coa Thiolase, Putative, EC 2.3.1.16
   Acetyl-CoA + Hexanoyl-CoA <=> CoA + 3-Oxooctanoyl-CoA  (cytosol)
   Genes: serm:CLM71_14555 or eame:GXP68_06420 or sfw:WN53_09775

15. 3-Hydroxyacyl-Coa Dehydrogenase (C8:0), EC 1.1.1.211, 1.1.1.35
   3-Oxooctanoyl-CoA + NADH + H+ <=> (S)-Hydroxyoctanoyl-CoA + NAD  (cytosol)
   Genes: smar:SM39_4246 or srz:AXX16_1906

16. Enoyl-Coa Hydratase (C8:0), EC 4.2.1.17, 4.2.1.74
   (S)-Hydroxyoctanoyl-CoA <=> (2E)-Octenoyl-CoA + H2O  (cytosol)
   Genes: smar:SM39_4246 or dex:HWD60_13890 or srz:AXX16_1906

17. 3-ketoacyl-CoA thiolase, EC 2.3.1.16
   CoA + 3-Oxotetradecanoyl-CoA <=> Acetyl-CoA + Lauroyl-CoA  (cytosol)
   Genes: serm:CLM71_14555 or eame:GXP68_06420 or sfw:WN53_09775

18. 3-ketoacyl-CoA thiolase, EC 2.3.1.16
   3-Oxodecanoyl-CoA + CoA <=> Acetyl-CoA + Octanoyl-CoA  (cytosol)
   Genes: serm:CLM71_14555 or eame:GXP68_06420 or sfw:WN53_09775

Genes: smar:SM39_4246, srz:AXX16_1906, dex:HWD60_13890, serm:CLM71_14555, eame:GXP68_06420, sfw:WN53_09775